Secondary metabolism > terpenoids > mevalonate pathway > 3-hydroxy-3-methylglutaryl-CoA reductase
Solanum lycopersicum, MapMan bin assignment (PLAZA 5.0)

Identifier: 9.1.1.3
Parent bin: Secondary metabolism > terpenoids > mevalonate pathway

Genes assigned to this bin (3):
- HMGR (3-hydroxy-3-methylglutaryl-coenzyme A reductase 1)
- Solyc02g038740.4
- Solyc03g032020.4
